Clusters of the STRING functional association network
Organism: Staphylococcus equorum

Mixed, incl. Major facilitator superfamily, and AAA domain: ALM55811.1, ALM55908.1, ALM56143.1, ALM57640.1, sepA, ALM57642.1, ALM57643.1, ALM57644.1, ALM57645.1, ALM57646.1, ALM57805.1, ALM57806.1, ALM57807.1, ALM57808.1, ALM57869.1, ALM57871.1, ALM57872.1, ALM57873.1, ALM57874.1, ALM57880.1, ALM58009.1, ALM58010.1, ALM58011.1, ALM58012.1, ALM58013.1, ALM58443.1
Mixed, incl. Major facilitator superfamily, and AAA domain: ALM55811.1, ALM55908.1, ALM56143.1, ALM57640.1, sepA, ALM57642.1, ALM57643.1, ALM57644.1, ALM57645.1, ALM57646.1, ALM57805.1, ALM57806.1, ALM57807.1, ALM57808.1, ALM57880.1, ALM58009.1, ALM58010.1, ALM58011.1, ALM58012.1, ALM58013.1, ALM58443.1
Mixed, incl. Drug resistance transporter EmrB-like, and Sugar (and other) transporter: ALM55811.1, ALM55908.1, ALM56143.1, ALM57805.1, ALM57806.1, ALM57807.1, ALM57808.1, ALM57880.1, ALM58009.1, ALM58010.1, ALM58011.1, ALM58012.1, ALM58013.1, ALM58443.1
Mixed, incl. Peptidase M16, C-terminal, and FtsK domain: ALM56879.1, ALM56880.1, ALM56881.1, ALM56882.1, ALM56884.1, ALM56885.1, ALM56886.1
Drug resistance transporter EmrB-like, and HlyD family secretion protein: ALM55811.1, ALM57805.1, ALM57806.1, ALM57807.1, ALM58443.1
Mixed, incl. Putative esterase, and Sugar (and other) transporter: ALM58009.1, ALM58010.1, ALM58011.1, ALM58012.1, ALM58013.1
Mixed, incl. AAA domain, and LexA-binding, inner membrane-associated putative hydrolase: ALM57640.1, sepA, ALM57642.1, ALM57643.1, ALM57644.1, ALM57645.1, ALM57646.1
Mixed, incl. Thioredoxin, and ASCH domain: ALM57869.1, ALM57871.1, ALM57872.1, ALM57873.1, ALM57874.1
Mixed, incl. HxlR-like helix-turn-helix, and Amidohydrolase: ALM55905.1, ALM55906.1, ALM55907.1, ALM55986.1, ALM55987.1
Mixed, incl. LysM domain, and Peptidase M23: ALM55931.1, ALM55932.1, ALM56003.1, ALM56273.1, ALM56826.1, ALM56927.1, ALM56928.1, ALM57798.1, ALM58044.1, ALM58045.1, ALM58182.1, ALM58183.1, ALM58185.1
LysM domain, and PepSY domain: ALM55931.1, ALM55932.1, ALM56003.1, ALM56273.1, ALM56826.1
Mostly uncharacterized, incl. Cell motility, and Fluoride transmembrane transport: ALM55813.1, ALM55814.1, ALM55838.1, ALM55840.1, ALM55841.1, ALM55842.1, ALM55843.1, ALM56229.1, ALM56230.1, ALM56231.1, ALM56302.1, ALM56303.1, ALM56304.1, ALM56305.1, ALM56307.1, ALM56312.1, ALM56313.1, ALM56383.1, ALM56384.1, ALM56408.1, ALM56409.1, ALM56410.1, ALM56411.1, ALM56412.1, ALM56413.1, ALM56647.1, ALM56649.1, ALM56650.1, ALM57381.1, ALM57382.1, ALM57384.1, crcB, ALM57386.1, ALM57398.1, ALM57399.1, ALM57707.1, ALM58326.1, ALM58327.1, ALM58328.1
Mostly uncharacterized, incl. Fluoride transmembrane transport, and CBS domain: ALM55813.1, ALM55814.1, ALM56302.1, ALM56303.1, ALM56304.1, ALM56305.1, ALM56307.1, ALM56312.1, ALM56313.1, ALM56383.1, ALM56384.1, ALM56647.1, ALM57381.1, ALM57382.1, ALM57384.1, crcB, ALM57386.1, ALM57398.1, ALM57399.1, ALM58326.1, ALM58327.1, ALM58328.1
Mixed, incl. Fluoride transmembrane transport, and Oxidoreductase, N-terminal domain: ALM55813.1, ALM55814.1, ALM56383.1, ALM56384.1, ALM56647.1, ALM57381.1, ALM57382.1, ALM57384.1, crcB, ALM57386.1, ALM58326.1, ALM58327.1, ALM58328.1
Mixed, incl. Transcriptional regulator PadR-like family, and Carbohydrate binding: ALM55813.1, ALM55814.1, ALM56383.1, ALM56384.1, ALM56647.1
Fluoride transmembrane transport, and Transmembrane: ALM57381.1, ALM57382.1, ALM57384.1, crcB, ALM57386.1
Mixed, incl. Aminoacyl-tRNA editing domain, and Tetracycline resistance protein TetA/multidrug resistance protein MdtG: ALM56302.1, ALM56303.1, ALM56304.1, ALM56305.1, ALM56307.1
Mixed, incl. Cell motility, and MMPL family: ALM55838.1, ALM55840.1, ALM55841.1, ALM55842.1, ALM55843.1, ALM56229.1, ALM56230.1, ALM56231.1, ALM56408.1, ALM56409.1, ALM56410.1, ALM56411.1, ALM56412.1, ALM56413.1, ALM56649.1, ALM56650.1, ALM57707.1
Mixed, incl. Cell motility, and MMPL family: ALM55838.1, ALM55840.1, ALM55841.1, ALM55842.1, ALM55843.1, ALM56229.1, ALM56230.1, ALM56231.1, ALM56649.1, ALM56650.1, ALM57707.1
Cell motility, and Helix_turn_helix, Arsenical Resistance Operon Repressor: ALM55840.1, ALM55841.1, ALM55842.1, ALM55843.1, ALM56230.1
Ribonuclease J, and K Homology domain, type 1: rnj, pnp, rnj-2, rny, ALM57555.1
Mixed, incl. MMPL family, and HlyD family secretion protein: ALM56229.1, ALM56231.1, ALM56649.1, ALM56650.1, ALM57707.1
Uncharacterized: ALM56408.1, ALM56409.1, ALM56410.1, ALM56411.1, ALM56412.1, ALM56413.1
Mixed, incl. Threonine/Serine exporter, ThrE, and Small Multidrug Resistance protein: ALM55946.1, ALM55947.1, ALM55948.1, ALM56197.1, ALM56198.1, ALM56284.1, ALM56285.1, ALM56286.1, ALM56287.1, ALM56288.1, ALM56289.1, pepT, ALM56354.1, ALM56355.1, ALM56356.1, ALM57745.1, ALM57746.1, ALM57747.1, ALM57748.1, ALM57749.1, ALM57751.1, ALM57752.1, ALM58076.1, ALM58077.1, ALM58137.1
Mixed, incl. Threonine/Serine exporter, ThrE, and LysE type translocator: ALM55948.1, ALM56197.1, ALM56198.1, ALM56284.1, ALM56285.1, ALM56286.1, ALM56287.1, ALM56288.1, ALM56289.1, pepT, ALM56354.1, ALM56355.1, ALM56356.1, ALM58076.1, ALM58077.1
Threonine/Serine exporter, ThrE, and GGDEF domain: ALM56197.1, ALM56198.1, pepT, ALM56354.1, ALM56355.1, ALM56356.1, ALM58076.1, ALM58077.1
Mixed, incl. Peptidyl-serine acetylation, and Acetyltransferase (GNAT) domain: ALM56284.1, ALM56285.1, ALM56286.1, ALM56287.1, ALM56288.1
Small Multidrug Resistance protein, and Na+/H+ antiporter NhaC: ALM55946.1, ALM55947.1, ALM57745.1, ALM57746.1, ALM57747.1, ALM57748.1, ALM57749.1, ALM57751.1, ALM57752.1, ALM58137.1
Mixed, incl. Na+/H+ antiporter NhaC, and Protein of unknown function DUF4870: ALM57745.1, ALM57746.1, ALM57747.1, ALM57748.1, ALM57749.1
Small Multidrug Resistance protein: ALM55946.1, ALM55947.1, ALM57751.1, ALM57752.1, ALM58137.1
Mixed, incl. CDP-Glycerol:Poly(glycerophosphate) glycerophosphotransferase , and Glycosyltransferase activity: ALM55794.1, ALM55839.1, ALM56088.1, ALM56089.1, ALM56090.1, ALM56094.1, ALM56095.1, ALM56096.1, ALM56097.1, ALM56101.1, ALM56248.1, tagH, ALM56250.1, ALM56251.1, ALM56252.1, ALM56357.1, ALM57396.1, ALM57397.1, ALM57443.1, ALM57444.1, ALM57817.1, ALM57818.1, ALM57819.1, ALM57977.1, ALM57978.1, tarJ, tarI, ALM58135.1, ALM58410.1, ALM58413.1, ALM58414.1, ALM58415.1, ALM58416.1, ALM58417.1, ALM58435.1, ALM58436.1, rlmH
Mixed, incl. CDP-Glycerol:Poly(glycerophosphate) glycerophosphotransferase , and Teichoic acid biosynthesis: ALM55794.1, ALM55839.1, ALM56088.1, ALM56089.1, ALM56090.1, ALM56094.1, ALM56095.1, ALM56096.1, ALM56097.1, ALM56101.1, ALM56248.1, tagH, ALM56250.1, ALM56251.1, ALM56252.1, ALM56357.1, ALM57443.1, ALM57444.1, ALM57817.1, ALM57977.1, ALM57978.1, tarJ, tarI, ALM58135.1, ALM58410.1, ALM58413.1, ALM58414.1, ALM58415.1, ALM58416.1, ALM58417.1
Mixed, incl. CDP-Glycerol:Poly(glycerophosphate) glycerophosphotransferase , and Teichoic acid biosynthesis: ALM55794.1, ALM55839.1, ALM56088.1, ALM56089.1, ALM56090.1, ALM56094.1, ALM56095.1, ALM56096.1, ALM56097.1, ALM56101.1, ALM56248.1, tagH, ALM56250.1, ALM56251.1, ALM56252.1, ALM56357.1, ALM57443.1, ALM57444.1, ALM57817.1, ALM57977.1, ALM57978.1, tarJ, tarI, ALM58135.1, ALM58410.1
Mixed, incl. Teichoic acid metabolic process, and Glycosyltransferase like family 2: ALM55794.1, ALM55839.1, ALM56088.1, ALM56089.1, ALM56090.1, ALM56248.1, tagH, ALM56250.1, ALM56251.1, ALM56252.1, ALM56357.1, ALM57443.1, ALM57444.1, ALM57817.1, ALM57977.1, ALM57978.1, tarJ, tarI, ALM58135.1, ALM58410.1
Mixed, incl. ABC-2 type transporter, and CDP-glycerol glycerophosphotransferase activity: ALM55794.1, ALM55839.1, ALM56248.1, tagH, ALM56250.1, ALM56251.1, ALM56252.1, ALM56357.1, ALM57443.1, ALM57444.1, ALM58135.1
ABC-2 type transporter, and Carbohydrate derivative transport: ALM55839.1, tagH, ALM56250.1, ALM57443.1, ALM57444.1
Glycosyltransferase like family 2, and Glycosyl transferases group 1: ALM56088.1, ALM56089.1, ALM56090.1, ALM57817.1, ALM57977.1, ALM58410.1
Mixed, incl. Glycosyl transferase family 2, and Peptidyl-serine acetylation: ALM56094.1, ALM56095.1, ALM56096.1, ALM56097.1, ALM56101.1
Mixed, incl. DNA replication, and Chromosome: ALM55929.1, dnaX, ALM56023.1, ALM56328.1, ALM56850.1, topA, polC, recA, lexA, gyrB, parC, ALM56982.1, ALM57064.1, ALM57065.1, ALM57104.1, dnaG, ALM57201.1, ALM57246.1, ALM57289.1, nrdR, coaE, ALM57293.1, polA, ALM57305.1, leuS, ALM57465.1, dinB, ALM57562.1, ALM57570.1, topB, ALM58151.1, ALM58448.1, gyrA, gyrB-2, recF, ALM58462.1, ALM58463.1
Glycosyl transferases group 1, and Accessory Sec system GspB-transporter: ALM58413.1, ALM58414.1, ALM58415.1, ALM58416.1, ALM58417.1
